A KEGG organism pathway
Organism: Streptomyces moderatus (Prokaryotes > Bacteria > Actinomycetota > Streptomyces)
Genes are placed on KEGG's reference pathway by orthology. The organism may not use every step.
Only part of this genome's gene assignments is listed here.

[Reactions]
  3-Ketoglutaryl-[acp] methyl ester => 3-Hydroxyglutaryl-[acp] methyl ester. 3-Ketoglutaryl-[acp] methyl ester + NADPH + H+ <=> 3-Hydroxyglutaryl-[acp] methyl ester + NADP+ (R10116, EC 1.1.1.100). Catalysed by 3-oxoacyl-[acyl-carrier protein] reductase: POD33_22265.
  3-Ketopimeloyl-[acp] methyl ester => 3-Hydroxypimeloyl-[acp] methyl ester. 3-Ketopimeloyl-[acp] methyl ester + NADPH + H+ <=> 3-Hydroxypimeloyl-[acp] methyl ester + NADP+ (R10120, EC 1.1.1.100). Catalysed by 3-oxoacyl-[acyl-carrier protein] reductase: POD33_22265.
  7,8-Diaminononanoate => Dethiobiotin. ATP + 7,8-Diaminononanoate + CO2 <=> ADP + Orthophosphate + Dethiobiotin (R03182, EC 6.3.3.3). Catalysed by dethiobiotin synthetase: bioD (POD33_29555).
  Dethiobiotin => Biotin. Dethiobiotin + Sulfur donor + 2 S-Adenosyl-L-methionine + 2 e- + 2 H+ <=> Biotin + 2 L-Methionine + 2 5'-Deoxyadenosine (R01078, EC 2.8.1.6). Catalysed by biotin synthase: bioB (POD33_29565).
  8-Amino-7-(carboxyamino)nonanoate => Dethiobiotin. 8-Amino-7-(carboxyamino)nonanoate + ATP <=> Dethiobiotin + ADP + Orthophosphate (R12934, EC 6.3.3.3). Catalysed by dethiobiotin synthetase: bioD.

The pathway described above: Biotin metabolism - Streptomyces moderatus
KEGG pathway smod00780
Class: Metabolism > Metabolism of cofactors and vitamins

[Modules complete in this genome]
  Biotin biosynthesis, pimeloyl-ACP/CoA => biotin (M00123)
